Crp
Organism: Rattus norvegicus (translated from human by orthology)
Modification: phosphorylation
Evidence: text mining, prediction, high-throughput screens or automatic expansion of pathway diagrams; not curated as such by hand; the effect may be indirect
Protein name: C-reactive protein

Proteins and sites reported downstream:
1. Irs1: Ser302 [REACH, Sparser; PMID 17095576, 17279354, 19369869, 20691575, 23841752]; Ser612 [REACH, Sparser; PMID 17279354, 23841752]
2. Mapt: Ser513 [REACH; PMID 25966642]; Ser707 [REACH; PMID 25966642]
3. Nos3: Ser1178 [REACH; PMID 19423845]
4. Plcg1: Tyr783 [Sparser; PMID 12730118]
5. Prkcd: Thr505 [Sparser; PMID 33971888]
6. Prkce: Ser729 [Sparser; PMID 33971888]
7. Prkd1: Ser916 [Sparser; PMID 21527521]
8. Stat3: Tyr705 [REACH; PMID 23266857]
9. Tp53: Ser15 [REACH; PMID 21679689]